Organism: Aquilegia oxysepala
Source: MapMan bin assignment (PLAZA 5.0)

Genes assigned to this bin (3):
- Aqoxy2G03256
- Aqoxy7G00346
- Aqoxy7G03353

MapMan bin: Redox homeostasis > enzymatic reactive oxygen scavenging > glutathione peroxidase
Identifier: 10.2.3
Parent bin: Redox homeostasis > enzymatic reactive oxygen scavenging
